A KEGG organism pathway
Organism: Kocuria palustris (Prokaryotes > Bacteria > Actinomycetota > Kocuria)
The steps and any description are KEGG's general ones. This genome's genes are matched to them by orthology.

## Reactions
* OPC8-CoA => trans-2-Enoyl-OPC8-CoA. OPC8-CoA + FAD <=> trans-2-Enoyl-OPC8-CoA + FADH2 (R07888, EC 1.3.3.6). Catalysed by acyl-CoA oxidase: KPaMU14_08900.
* OPC6-CoA => trans-2-Enoyl-OPC6-CoA. OPC6-CoA + FAD <=> trans-2-Enoyl-OPC6-CoA + FADH2 (R07892, EC 1.3.3.6). Catalysed by acyl-CoA oxidase: KPaMU14_08900.
* OPC4-CoA => trans-2-Enoyl-OPC4-CoA. OPC4-CoA + FAD <=> trans-2-Enoyl-OPC4-CoA + FADH2 (R07896, EC 1.3.3.6). Catalysed by acyl-CoA oxidase: KPaMU14_08900.

The pathway described above: alpha-Linolenic acid metabolism - Kocuria palustris
KEGG pathway kpl00592
Class: Metabolism > Lipid metabolism
